Amino acid metabolism > biosynthesis > aspartate family > aspartate-derived amino acids > isoleucine > methionine gamma-lyase
Eucalyptus grandis, MapMan bin assignment (PLAZA 5.0)

Identifier: 4.1.2.2.8.2
Parent bin: Amino acid metabolism > biosynthesis > aspartate family > aspartate-derived amino acids > isoleucine

Genes assigned to this bin (1):
- LOC104441613 (methionine gamma-lyase)
